Peptidoglycan biosynthesis in Winkia neuii

Class: Cell wall biogenesis. Proteins placed by automatic annotation (unreviewed entries).

Member: D-alanine--D-alanine ligase (EC 6.3.2.4). Genes: ddl (CYJ19_09735, A0A2I1IK40), ddl (CYJ19_00405, A0A2I1IPP4)
  2 D-alanine + ATP = D-alanyl-D-alanine + ADP + phosphate + H(+) [RHEA:11224]
Member: UDP-N-acetylmuramate dehydrogenase (EC 1.3.1.98). Genes: murB (CYJ19_07535, A0A2I1ILT4)
  UDP-N-acetyl-alpha-D-muramate + NADP(+) = UDP-N-acetyl-3-O-(1-carboxyvinyl)-alpha-D-glucosamine + NADPH + H(+) [RHEA:12248]
Member: glutamate racemase (EC 5.1.1.3). Genes: murI (CYJ19_08090, A0A2I1ILZ5)
  L-glutamate = D-glutamate [RHEA:12813]
Member: UDP-N-acetylmuramoyl-L-alanine--D-glutamate ligase (EC 6.3.2.9). Genes: murD (CYJ19_10350, A0A2I1IKF8)
  UDP-N-acetyl-alpha-D-muramoyl-L-alanine + D-glutamate + ATP = UDP-N-acetyl-alpha-D-muramoyl-L-alanyl-D-glutamate + ADP + phosphate + H(+) [RHEA:16429]
Member: UDP-N-acetylglucosamine 1-carboxyvinyltransferase (EC 2.5.1.7). Genes: murA (CYJ19_09710, A0A2I1IK71)
  phosphoenolpyruvate + UDP-N-acetyl-alpha-D-glucosamine = UDP-N-acetyl-3-O-(1-carboxyvinyl)-alpha-D-glucosamine + phosphate [RHEA:18681]
Member: UDP-N-acetylmuramate--L-alanine ligase (EC 6.3.2.8). Genes: murC (CYJ19_10365, A0A2I1IKG1)
  UDP-N-acetyl-alpha-D-muramate + L-alanine + ATP = UDP-N-acetyl-alpha-D-muramoyl-L-alanine + ADP + phosphate + H(+) [RHEA:23372]
Member: UDP-N-acetylmuramoyl-tripeptide--D-alanyl-D-alanine ligase (EC 6.3.2.10). Genes: murF (CYJ19_10340, A0A2I1IKF4)
  D-alanyl-D-alanine + UDP-N-acetyl-alpha-D-muramoyl-L-alanyl-gamma-D-glutamyl-meso-2,6-diaminopimelate + ATP = UDP-N-acetyl-alpha-D-muramoyl-L-alanyl-gamma-D-glutamyl-meso-2,6-diaminopimeloyl-D-alanyl-D-alanine + ADP + phosphate + H(+) [RHEA:28374]
Member: phospho-N-acetylmuramoyl-pentapeptide-transferase (EC 2.7.8.13). Genes: mraY (CYJ19_10345, A0A2I1IKF5)
  UDP-N-acetyl-alpha-D-muramoyl-L-alanyl-gamma-D-glutamyl-meso-2,6-diaminopimeloyl-D-alanyl-D-alanine + di-trans,octa-cis-undecaprenyl phosphate = di-trans,octa-cis-undecaprenyl diphospho-N-acetyl-alpha-D-muramoyl-L-alanyl-D-glutamyl-meso-2,6-diaminopimeloyl-D-alanyl-D-alanine + UMP [RHEA:28386]
Member: undecaprenyldiphospho-muramoylpentapeptide beta-N-acetylglucosaminyltransferase (EC 2.4.1.227). Genes: murG (CYJ19_10360, A0A2I1IKI4)
  di-trans,octa-cis-undecaprenyl diphospho-N-acetyl-alpha-D-muramoyl-L-alanyl-D-glutamyl-meso-2,6-diaminopimeloyl-D-alanyl-D-alanine + UDP-N-acetyl-alpha-D-glucosamine = di-trans,octa-cis-undecaprenyl diphospho-[N-acetyl-alpha-D-glucosaminyl-(1->4)]-N-acetyl-alpha-D-muramoyl-L-alanyl-D-glutamyl-meso-2,6-diaminopimeloyl-D-alanyl-D-alanine + UDP + H(+) [RHEA:31227]
Member: lipid II isoglutaminyl synthase (glutamine-hydrolyzing) (EC 6.3.5.13); glutaminase (EC 3.5.1.2). Genes: gatD (CYJ19_02225, A0A2I1IQM3)
  beta-D-GlcNAc-(1->4)-Mur2Ac(oyl-L-Ala-gamma-D-Glu-L-Lys-D-Ala-D-Ala)-di-trans,octa-cis-undecaprenyl diphosphate + L-glutamine + ATP + H2O = beta-D-GlcNAc-(1->4)-Mur2Ac(oyl-L-Ala-D-isoglutaminyl-L-Lys-D-Ala-D-Ala)-di-trans,octa-cis-undecaprenyl diphosphate + L-glutamate + ADP + phosphate + H(+) [RHEA:57928]
  L-glutamine + H2O = L-glutamate + NH4(+) [RHEA:15889]
Member: lipid II isoglutaminyl synthase (glutamine-hydrolyzing) (EC 6.3.5.13). Genes: murT (CYJ19_02220, A0A2I1IR15)
  beta-D-GlcNAc-(1->4)-Mur2Ac(oyl-L-Ala-gamma-D-Glu-L-Lys-D-Ala-D-Ala)-di-trans,octa-cis-undecaprenyl diphosphate + L-glutamine + ATP + H2O = beta-D-GlcNAc-(1->4)-Mur2Ac(oyl-L-Ala-D-isoglutaminyl-L-Lys-D-Ala-D-Ala)-di-trans,octa-cis-undecaprenyl diphosphate + L-glutamate + ADP + phosphate + H(+) [RHEA:57928]
  beta-D-GlcNAc-(1->4)-Mur2Ac(oyl-L-Ala-gamma-D-O-P-Glu-L-Lys-D-Ala-D-Ala)-di-trans,octa-cis-undecaprenyl diphosphate + NH4(+) = beta-D-GlcNAc-(1->4)-Mur2Ac(oyl-L-Ala-D-isoglutaminyl-L-Lys-D-Ala-D-Ala)-di-trans,octa-cis-undecaprenyl diphosphate + phosphate + H(+) [RHEA:57932]
  beta-D-GlcNAc-(1->4)-Mur2Ac(oyl-L-Ala-gamma-D-Glu-L-Lys-D-Ala-D-Ala)-di-trans,octa-cis-undecaprenyl diphosphate + ATP = beta-D-GlcNAc-(1->4)-Mur2Ac(oyl-L-Ala-gamma-D-O-P-Glu-L-Lys-D-Ala-D-Ala)-di-trans,octa-cis-undecaprenyl diphosphate + ADP [RHEA:59488]
Other members. Genes: CYJ19_10740 (A0A2I1IKP8), CYJ19_04520 (A0A2I1IP52), murE (CYJ19_00065, A0A2I1IPH1)
